Glycosaminoglycan biosynthesis - chondroitin sulfate / dermatan sulfate - Carassius gibelio (silver crucian carp)
KEGG pathway cgib00532
Organism: Carassius gibelio (silver crucian carp) (Eukaryotes > Animals > Fishes > Cypriniformes)
Derived from the reference map by orthology, which does not show that the pathway is active here.
Class: Metabolism > Glycan biosynthesis and metabolism

Glycosaminoglycans (GAGs) are linear polysaccharide chains consisting of repeating disaccharide units and form proteglycans by covalently attaching to their core proteins. Chondroitin sulfate (CS) is a glycosaminoglycan with the disaccharide unit of beta-D-galactosamine (GalNAc) and beta-D-glucuronic acid (GlcA), and often modified with ester-linked sulfate at certain positions. Dermatan sulfate (DS) is a modified form of CS, in which a portion of D-glucuronate residues is epimerized to L-iduronates (IdoA). CS and DS are linked to serine residues in core proteins via a linkage tetrasaccharide formed by the transfer of xylose and three more residues. The assembly process of CS is initiated by transferring GalNAc residue to the linkage tetrasaccharide. The polymerization is catalyzed by bifunctional enzymes (chondroitin synthases) possessing both beta 1,3 glucuronosyltransferase and beta 1,4 N-acetylgalactosaminyltransferase activities. Chondroitin polymerization also requires the action of the chondroitin polymerizing factor. There are various O-sulfation patterns in CS and DS, where 4-O sulfation and 6-O sulfation of GalNAc and 2-O-sulfation of the uronic acids (GlcA / IdoA) are mainly found.

Glycosaminoglycan biosynthesis, linkage tetrasaccharide (module M00057, complete in this genome)
Step 1: [Protein]-L-serine => (Xyl)1 (Ser)1. UDP-D-xylose + [Protein]-L-serine <=> UDP + G00154 (R05925, EC 2.4.2.26). Catalysed by protein xylosyltransferase: xylt2 (127953126), 127953607, 127944938, xylt1 (127948528).
Step 2: (Xyl)1 (Ser)1 => (Gal)1 (Xyl)1 (Ser)1. UDP-D-galactose + G00154 <=> UDP + G00155 (R05926, EC 2.4.1.133). Catalysed by xylosylprotein 4-beta-galactosyltransferase: 127971991, 128027327.
Step 3: (Gal)1 (Xyl)1 (Ser)1 => (Gal)2 (Xyl)1 (Ser)1. UDP-D-galactose + G00155 <=> UDP + G00156 (R05927, EC 2.4.1.134). Catalysed by galactosylxylosylprotein 3-beta-galactosyltransferase: b3galt6 (127968611), 128022598.
Step 4: (Gal)2 (Xyl)1 (Ser)1 => (Gal)2 (GlcA)1 (Xyl)1 (Ser)1. UDP-D-glucuronate + G00156 <=> UDP + G00157 (R05928, EC 2.4.1.135). Catalysed by galactosylgalactosylxylosylprotein 3-beta-glucuronosyltransferase 3: 127961154, 128017105.

Glycosaminoglycan biosynthesis, chondroitin sulfate backbone (module M00058, complete in this genome)
Step 1: (Gal)2 (GlcA)1 (Xyl)1 (Ser)1 => (Gal)2 (GalNAc)1 (GlcA)1 (Xyl)1 (Ser)1. UDP-N-acetyl-D-galactosamine + G00157 <=> UDP + G00158 (R05929, EC 2.4.1.174). Catalysed by chondroitin sulfate N-acetylgalactosaminyltransferase 1/2: csgalnact1b (127964111), csgalnact1a (127966665), csgalnact2 (127970163), 128021389, 128026198.
Step 2: (Gal)2 (GalNAc)1 (GlcA)1 (Xyl)1 (Ser)1 => (Gal)2 (GalNAc)1 (GlcA)2 (Xyl)1 (Ser)1. UDP-D-glucuronate + G00158 <=> UDP + G00159 (R05931, EC 2.4.1.226). Catalysed by chondroitin polymerizing factor: chpfa (127965191), chpfb (127959684), 128019666; chondroitin polymerizing factor 2: chpf2 (127961744), 128016747; chondroitin sulfate synthase: chsy1 (127961910), 127966181, 128017393.
Step 3: (Gal)2 (GalNAc)1 (GlcA)2 (Xyl)1 (Ser)1 => (Gal)2 (GalNAc)2 (GlcA)2 (Xyl)1 (Ser)1. UDP-N-acetyl-D-galactosamine + G00159 <=> UDP + G00160 (R05932, EC 2.4.1.175). Catalysed by chondroitin polymerizing factor: chpfa, chpfb, 128019666; chondroitin sulfate synthase: chsy1, 127966181, 128017393.

Further reactions
- Chondroitin <=> Dermatan (R04104, EC 5.1.3.19). Catalysed by chondroitin-glucuronate 5-epimerase: dse (127983891), 127946138, 127938834, dsela (127950352), 128029254.

Other genes on the map
- 127944525: carbohydrate sulfotransferase 11-like [K01017; EC 2.8.2.5]
- 127956706: carbohydrate sulfotransferase 11-like isoform X1 [K01017; EC 2.8.2.5]
- 127977036: carbohydrate sulfotransferase 11 isoform X1 [K01017; EC 2.8.2.5]
- chst13 (128011530): carbohydrate sulfotransferase 11 [K01017; EC 2.8.2.5]
- 127942695: carbohydrate sulfotransferase 12-like [K04742; EC 2.8.2.5]
- chst12a (127952152): carbohydrate sulfotransferase 12 [K04742; EC 2.8.2.5]
- 127953944: carbohydrate sulfotransferase 12-like [K04742; EC 2.8.2.5]
- 127948966: carbohydrate sulfotransferase 12-like [K04742; EC 2.8.2.5]
- 127949635: carbohydrate sulfotransferase 12-like [K04742; EC 2.8.2.5]
- chst3b (127969082): carbohydrate sulfotransferase 3b [K01020; EC 2.8.2.17]
- chst3a (127969727): carbohydrate sulfotransferase 3a [K01020; EC 2.8.2.17]
- 127978795: carbohydrate sulfotransferase 3-like [K01020; EC 2.8.2.17]
- 127978796: carbohydrate sulfotransferase 3-like [K01020; EC 2.8.2.17]
- chst7 (127959338): carbohydrate sulfotransferase 7 [K04743; EC 2.8.2.17]
- 128015708: carbohydrate sulfotransferase 7-like [K04743; EC 2.8.2.17]
- chst15a (127976452): carbohydrate sulfotransferase 15 [K08106; EC 2.8.2.33]
- 128031654: carbohydrate sulfotransferase 15-like [K08106; EC 2.8.2.33]
- chst15b (128025594): carbohydrate sulfotransferase 15 [K08106; EC 2.8.2.33]
- usta (127983441): uronyl 2-sulfotransferase a [K03193; EC 2.8.2.-]
- 127937997: uronyl 2-sulfotransferase-like [K03193; EC 2.8.2.-]
- 128031797: uronyl 2-sulfotransferase [K03193; EC 2.8.2.-]
- 127938293: carbohydrate sulfotransferase 14 [K08105; EC 2.8.2.35]
- chst14 (127984551): carbohydrate sulfotransferase 14 [K08105; EC 2.8.2.35]

Compounds on the reference map, across all species
3'-Phosphoadenylyl sulfate; Adenosine 3',5'-bisphosphate; Chondroitin; Dermatan; [Protein]-L-serine; (Xyl)1 (Ser)1; (Gal)1 (Xyl)1 (Ser)1; (Gal)2 (Xyl)1 (Ser)1; (Gal)2 (GlcA)1 (Xyl)1 (Ser)1; (Gal)2 (GalNAc)1 (GlcA)1 (Xyl)1 (Ser)1; (Gal)2 (GalNAc)1 (GlcA)2 (Xyl)1 (Ser)1; (Gal)2 (GalNAc)2 (GlcA)2 (Xyl)1 (Ser)1

Modules complete in this genome
- Glycosaminoglycan biosynthesis, linkage tetrasaccharide (M00057)
- Glycosaminoglycan biosynthesis, chondroitin sulfate backbone (M00058)

Related pathways
- Glycosaminoglycan degradation
